A KEGG organism pathway
Organism: Physeter macrocephalus (sperm whale) (Eukaryotes > Animals > Mammals > Artiodactyla)
Projected from a reference pathway through KEGG orthologs, so not all of it need apply to this organism.

Interactions and regulation (reference wiring, genes placed by orthology):
- SEC13/SEC31A/SEC31B binds SEC23B group (SEC23B, SEC23A, SEC24C, SEC24A, SEC24D, SEC24B) and SAR1B/SAR1A/102996281 [SAR1].
- PREB activates SAR1B/SAR1A/102996281 [SAR1].
- ERO1A/ERO1B activates P4HB group (P4HB, PDIA4, PDIA6, ERP29, TXNDC5).
- BCAP31 binds the complex of SSR1 group (SSR1, SSR2, SSR3, SSR4) + SEC61A1 group (SEC61A1, SEC61A2, SEC61B, SEC61G, 102996121 [SEC61A], 112065466 [SEC61G], 129391776 [SEC61G]).
- SVIP inhibits UBXN1 group (UBXN1, UBXN4, UBXN2A, UBXN6, UBXN8, NSFL1C) and NPLOC4.
- SVIP binds VCP.
- UBXN1 group binds VCP.
- NPLOC4 binds VCP and UFD1.
- EIF2AK3 phosphorylates EIF2S1.
- EIF2AK3 activates NFE2L2.
- EIF2S1 activates ATF4.
- ATF4 activates DDIT3/102980242 [DDIT3] and PPP1R15A.
- PPP1R15A inhibits EIF2S1 by dephosphorylation.
- DDIT3/102980242 [DDIT3] inhibits BCL2.
- NFE2L2 activates DDIT3/102980242 [DDIT3].
- WFS1 inhibits ATF6/ATF6B.
- ATF6/ATF6B activates DDIT3/102980242 [DDIT3].
- 102987670 [ERN1] activates TRAF2 and XBP1.
- TRAF2 activates MAP3K5.
- MAP3K5 activates MAP2K7.
- MAP2K7 activates MAPK9/MAPK10/MAPK8.
- XBP1 activates DDIT3/102980242 [DDIT3].
- BCL2 inhibits BAK1.
- BAK1 activates CAPN1/CAPN2.

Genes:
- RAD23A (102973242): UV excision repair protein RAD23 homolog A isoform X1 [K10839]
- MOGS (102973351): mannosyl-oligosaccharide glucosidase [K01228; EC 3.2.1.106]
- PDIA6 (102973353): protein disulfide-isomerase A6 isoform X1 [K09584; EC 5.3.4.1]
- 102973375: LOW QUALITY PROTEIN: heat shock cognate 71 kDa protein-like [K03283]
- STT3B (102973409): dolichyl-diphosphooligosaccharide--protein glycosyltransferase subunit STT3B [K07151; EC 2.4.99.18]
- BAG1 (102973475): BAG family molecular chaperone regulator 1 [K09555]
- UBXN6 (102973635): UBX domain-containing protein 6 [K14011]
- SSR3 (102974192): translocon-associated protein subunit gamma [K13251]
- UBXN1 (102974205): UBX domain-containing protein 1 isoform X1 [K24348]
- UBXN8 (102974236): UBX domain-containing protein 8 isoform X1 [K24351]
- 102974358: LOW QUALITY PROTEIN: heat shock cognate 71 kDa protein-like [K03283]
- YOD1 (102974380): ubiquitin thioesterase OTU1 [K13719; EC 3.1.2.-]
- DNAJC5 (102974828): dnaJ homolog subfamily C member 5 isoform X1 [K09525]
- UBE4B (102975353): ubiquitin conjugation factor E4 B isoform X4 [K10597; EC 2.3.2.27]
- PPP1R15A (102975469): LOW QUALITY PROTEIN: protein phosphatase 1 regulatory subunit 15A [K14019]
- DNAJC5G (102975641): LOW QUALITY PROTEIN: dnaJ homolog subfamily C member 5G [K09525]
- SYVN1 (102975879): E3 ubiquitin-protein ligase synoviolin [K10601; EC 2.3.2.27]
- DNAJA2 (102975945): dnaJ homolog subfamily A member 2 [K09503]
- EIF2S1 (102975968): eukaryotic translation initiation factor 2 subunit 1 [K03237]
- CAPN2 (102976041): calpain-2 catalytic subunit isoform X1 [K03853; EC 3.4.22.53]
- SSR4 (102976058): translocon-associated protein subunit delta isoform X4 [K04571]
- TRAM1 (102976135): translocating chain-associated membrane protein 1 [K14010]
- AMFR (102976214): E3 ubiquitin-protein ligase AMFR [K10636; EC 2.3.2.36]
- DNAJB1 (102976232): dnaJ homolog subfamily B member 1 [K09507]
- RNF5 (102976357): E3 ubiquitin-protein ligase RNF5 isoform X1 [K10666; EC 2.3.2.27]
- UBQLN3 (102976379): ubiquilin-3 [K04523]
- SEC24C (102976449): protein transport protein Sec24C isoform X2 [K14007]
- 102976852: calreticulin [K08057]
- MAP3K5 (102976909): mitogen-activated protein kinase kinase kinase 5 isoform X1 [K04426; EC 2.7.11.25]
- LMAN1 (102977083): protein ERGIC-53 [K10080]
- MAPK9 (102977417): mitogen-activated protein kinase 9 isoform X1 [K04440; EC 2.7.11.24]
- RPN1 (102977644): dolichyl-diphosphooligosaccharide--protein glycosyltransferase subunit 1 [K12666]
- MAGT1 (102977684): magnesium transporter protein 1 isoform X2 [K19478]
- ATF6B (102978131): LOW QUALITY PROTEIN: cyclic AMP-dependent transcription factor ATF-6 beta [K09049]
- DNAJC10 (102978248): dnaJ homolog subfamily C member 10 isoform X1 [K09530; EC 1.8.4.-]
- HSPA4L (102978295): heat shock 70 kDa protein 4L [K09485]
- SEC63 (102978313): translocation protein SEC63 homolog isoform X1 [K09540]
- UBQLN4 (102978373): ubiquilin-4 [K04523]
- 102978403: LOW QUALITY PROTEIN: heat shock protein HSP 90-beta-like [K04079]
- DERL3 (102978657): derlin-3 isoform X2 [K13989]
- SSR2 (102978674): translocon-associated protein subunit beta [K13250]
- RRBP1 (102978806): ribosome-binding protein 1 [K14000]
- STUB1 (102978868): E3 ubiquitin-protein ligase CHIP [K09561; EC 2.3.2.27]
- SEC61A1 (102978958): protein transport protein Sec61 subunit alpha [K10956]
- NSFL1C (102979169): NSFL1 cofactor p47 isoform X2 [K14012]
- SEC31A (102979589): protein transport protein Sec31A isoform X1 [K14005]
- UBE2G2 (102979645): ubiquitin-conjugating enzyme E2 G2 isoform X1 [K04555; EC 2.3.2.23]
- DDIT3 (102979652): DNA damage-inducible transcript 3 protein [K04452]
- SEC13 (102979658): protein SEC13 homolog [K14004]
- 102979763: protein kinase C substrate 80K-H [K08288]
- PDIA3 (102979796): protein disulfide-isomerase A3 [K08056; EC 5.3.4.1]
- ERO1B (102979882): ERO1-like protein beta isoform X4 [K10976; EC 1.8.4.-]
- SEC24A (102979961): protein transport protein Sec24A isoform X1 [K14007]
- 102980083: LOW QUALITY PROTEIN: heat shock protein HSP 90-alpha-like [K04079]
- 102980242: DNA damage-inducible transcript 3 protein-like [K04452]
- OSTC (102980316): oligosaccharyltransferase complex subunit OSTC isoform X1 [K26501]
- UBE2D2 (102980323): ubiquitin-conjugating enzyme E2 D2 isoform X2 [K06689; EC 2.3.2.23]
- 102980440: S-phase kinase-associated protein 1-like [K03094]
- SAR1B (102980452): GTP-binding protein SAR1b [K07953; EC 3.6.5.-]
- SIL1 (102980465): nucleotide exchange factor SIL1 isoform X1 [K14001]
- UBE2J2 (102980473): ubiquitin-conjugating enzyme E2 J2 [K04554; EC 2.3.2.23]
- SEC23B (102980856): protein transport protein Sec23B [K14006]
- DNAJA1 (102981325): dnaJ homolog subfamily A member 1 [K09502]
- NGLY1 (102981655): peptide-N(4)-(N-acetyl-beta- glucosaminyl)asparagine amidase isoform X2 [K01456; EC 3.5.1.52]
- EIF2AK3 (102981822): eukaryotic translation initiation factor 2-alpha kinase 3 isoform X1 [K08860; EC 2.7.11.1]
- DNAJB2 (102981992): dnaJ homolog subfamily B member 2 isoform X1 [K09508]
- PRKN (102982022): E3 ubiquitin-protein ligase parkin isoform X1 [K04556; EC 2.3.2.31]
- SEC24D (102982026): protein transport protein Sec24D isoform X1 [K14007]
- 102982384: S-phase kinase-associated protein 1-like [K03094]
- SEC61B (102982464): protein transport protein Sec61 subunit beta [K09481]
- HSPA8 (102982689): LOW QUALITY PROTEIN: heat shock cognate 71 kDa protein [K03283]
- 102982702: S-phase kinase-associated protein 1-like [K03094]
- UGGT1 (102982870): UDP-glucose:glycoprotein glucosyltransferase 1 isoform X1 [K11718; EC 2.4.1.-]
- MAN1A1 (102982982): mannosyl-oligosaccharide 1,2-alpha-mannosidase IA [K01230; EC 3.2.1.113]
- UBXN2A (102983086): UBX domain-containing protein 2A isoform X1 [K24349]
- CRYAA (102983244): alpha-crystallin A chain [K09541]
- ATF6 (102983292): cyclic AMP-dependent transcription factor ATF-6 alpha isoform X3 [K09054]
- 102983370: LOW QUALITY PROTEIN: S-phase kinase-associated protein 1-like [K03094]
- SAR1A (102983408): GTP-binding protein SAR1a [K07953; EC 3.6.5.-]
- HSPBP1 (102983502): hsp70-binding protein 1 [K09562]
- BCAP31 (102983511): B-cell receptor-associated protein 31 [K14009]
- HSPA5 (102983768): endoplasmic reticulum chaperone BiP [K09490; EC 5.6.1.10]
- CKAP4 (102983779): cytoskeleton-associated protein 4 [K13999]
- 102983803: LOW QUALITY PROTEIN: heat shock cognate 71 kDa protein-like [K03283]
- VCP (102983921): transitional endoplasmic reticulum ATPase [K13525]
- UBE2D3 (102983945): ubiquitin-conjugating enzyme E2 D3 isoform X1 [K06689; EC 2.3.2.23]
- ATF4 (102984157): cyclic AMP-dependent transcription factor ATF-4 [K04374]
- 102984173: LOW QUALITY PROTEIN: cullin-1-like [K03347]
- EDEM1 (102984214): ER degradation-enhancing alpha-mannosidase-like protein 1 [K10084]
- SEC24B (102984328): protein transport protein Sec24B isoform X1 [K14007]
- P4HB (102984376): protein disulfide-isomerase [K09580; EC 5.3.4.1]
- CANX (102984407): calnexin [K08054]
- CAPN1 (102984504): calpain-1 catalytic subunit isoform X1 [K01367; EC 3.4.22.52]
- MAPK10 (102984741): mitogen-activated protein kinase 10 [K04440; EC 2.7.11.24]
- 102984850: transcription factor YY2 isoform X1 [K07765; EC 3.4.24.85]
- SELENOS (102984914): selenoprotein S isoform X1 [K14025]
- UBQLN1 (102984973): ubiquilin-1 isoform X1 [K04523]
- HSP90AB1 (102985047): heat shock protein HSP 90-beta [K04079]
- TXNDC5 (102985100): thioredoxin domain-containing protein 5 [K13984; EC 5.3.4.1]
- UBE2G1 (102985209): ubiquitin-conjugating enzyme E2 G1 [K10575; EC 2.3.2.23]
- WFS1 (102985279): wolframin [K14020]
- XBP1 (102985576): LOW QUALITY PROTEIN: X-box-binding protein 1 [K09027]
- ATXN3 (102985963): ataxin-3 isoform X1 [K11863; EC 3.4.22.-]
- HSPH1 (102985990): heat shock protein 105 kDa isoform X2 [K09485]
- BAG2 (102986039): BAG family molecular chaperone regulator 2 [K09556]
- 102986227: LOW QUALITY PROTEIN: heat shock cognate 71 kDa protein-like [K03283]
- OS9 (102986386): protein OS-9 isoform X1 [K10088]
- UGGT2 (102986445): UDP-glucose:glycoprotein glucosyltransferase 2 isoform X1 [K11718; EC 2.4.1.-]
- 102986454: LOW QUALITY PROTEIN: ubiquitin-conjugating enzyme E2 G1-like [K10575; EC 2.3.2.23]
- RPN2 (102986611): dolichyl-diphosphooligosaccharide--protein glycosyltransferase subunit 2 isoform X2 [K12667]
- LMAN2 (102986700): vesicular integral-membrane protein VIP36 isoform X1 [K10082]
- DNAJC3 (102986724): dnaJ homolog subfamily C member 3 isoform X1 [K09523]
- SEC61A2 (102987023): protein transport protein Sec61 subunit alpha isoform X1 [K10956]
- NPLOC4 (102987289): nuclear protein localization protein 4 homolog isoform X3 [K14015]
- ERO1A (102987621): ERO1-like protein alpha isoform X2 [K10950; EC 1.8.4.-]
- 102987670: serine/threonine-protein kinase/endoribonuclease IRE1 [K08852; EC 2.7.11.1, 3.1.26.-]
- DNAJC5B (102987703): dnaJ homolog subfamily C member 5B isoform X1 [K09525]
- SSR1 (102987730): translocon-associated protein subunit alpha [K13249]
- 102987847: endoplasmic reticulum mannosyl-oligosaccharide 1,2-alpha-mannosidase isoform X1 [K23741; EC 3.2.1.209]
- BCL2 (102987942): apoptosis regulator Bcl-2 isoform X1 [K02161]
- ERLEC1 (102988042): endoplasmic reticulum lectin 1 isoform X1 [K14008]
- STT3A (102988230): dolichyl-diphosphooligosaccharide--protein glycosyltransferase subunit STT3A isoform X2 [K07151; EC 2.4.99.18]
- UBXN4 (102988249): UBX domain-containing protein 4 isoform X1 [K24348]
- 102988360: LOW QUALITY PROTEIN: dnaJ homolog subfamily A member 1-like [K09502]
- HSP90AA1 (102988570): heat shock protein HSP 90-alpha [K04079]
- DNAJB12 (102988591): dnaJ homolog subfamily B member 12 [K09518]
- FBXO6 (102988702): F-box only protein 6 isoform X3 [K10100]
- DNAJC1 (102988730): dnaJ homolog subfamily C member 1 [K09521]
- KRTCAP2 (102988796): LOW QUALITY PROTEIN: keratinocyte-associated protein 2 [K28202]
- TRAM1L1 (102988995): translocating chain-associated membrane protein 1-like 1 [K14010]
- DNAJB11 (102989018): dnaJ homolog subfamily B member 11 [K09517]
- 102989030: LOW QUALITY PROTEIN: heat shock cognate 71 kDa protein-like [K03283]
- UFD1 (102989215): ubiquitin recognition factor in ER-associated degradation protein 1 isoform X2 [K14016]
- PREB (102989276): prolactin regulatory element-binding protein isoform X1 [K14003]
- LMAN1L (102989406): protein ERGIC-53-like [K10081]
- RNF185 (102989734): E3 ubiquitin-protein ligase RNF185 [K10666; EC 2.3.2.27]
- SEC23A (102989763): protein transport protein Sec23A [K14006]
- TMEM258 (102989809): transmembrane protein 258 [K26502]
- 102989901: E3 ubiquitin-protein ligase RBX1-like [K03868; EC 2.3.2.32]
- HYOU1 (102990063): hypoxia up-regulated protein 1 isoform X1 [K09486]
- FBXO2 (102990186): F-box only protein 2 [K10099]
- 102990501: oligosaccharyltransferase complex subunit OSTC [K26501]
- HSPA6 (102990601): LOW QUALITY PROTEIN: heat shock 70 kDa protein 6 [K03283]
- DERL2 (102990681): derlin-2 isoform X1 [K13989]
- HSP90B1 (102990733): endoplasmin [K09487]
- BAK1 (102991092): bcl-2 homologous antagonist/killer [K14021]
- TUSC3 (102991262): tumor suppressor candidate 3 isoform X2 [K19478]
- DAD1 (102991436): dolichyl-diphosphooligosaccharide--protein glycosyltransferase subunit DAD1 [K12668]
- MAN1C1 (102991760): mannosyl-oligosaccharide 1,2-alpha-mannosidase IC isoform X1 [K01230; EC 3.2.1.113]
- MAP2K7 (102991774): dual specificity mitogen-activated protein kinase kinase 7 isoform X3 [K04431; EC 2.7.12.2]
- RAD23B (102991804): UV excision repair protein RAD23 homolog B isoform X1 [K10839]
- NFE2L2 (102992099): nuclear factor erythroid 2-related factor 2 isoform X1 [K05638]
- SEL1L (102992328): protein sel-1 homolog 1 isoform X2 [K14026]
- PLAA (102992388): phospholipase A-2-activating protein [K14018]
- SEL1L2 (102992492): protein sel-1 homolog 2 isoform X1 [K14026]
- ERP29 (102992972): endoplasmic reticulum resident protein 29 [K09586]
- 102993106: membrane-bound transcription factor site-1 protease [K08653; EC 3.4.21.112]
- SKP1 (102993328): S-phase kinase-associated protein 1 [K03094]
- 102993329: LOW QUALITY PROTEIN: ubiquitin-conjugating enzyme E2 D4 [K06689; EC 2.3.2.23]
- SEC62 (102993338): translocation protein SEC62 [K12275]
- UBE2J1 (102993376): ubiquitin-conjugating enzyme E2 J1 [K10578; EC 2.3.2.23]
- EDEM3 (102993452): ER degradation-enhancing alpha-mannosidase-like protein 3 isoform X1 [K10086]
- SEC31B (102993454): LOW QUALITY PROTEIN: protein transport protein Sec31B [K14005]
- PDIA4 (102993460): protein disulfide-isomerase A4 [K09582; EC 5.3.4.1]
- CUL1 (102993732): LOW QUALITY PROTEIN: cullin-1 [K03347]
- DDOST (102993912): dolichyl-diphosphooligosaccharide--protein glycosyltransferase 48 kDa subunit [K12670]
- UBQLN2 (102993947): ubiquilin-2 [K04523]
- SEC61G (102994182): protein transport protein Sec61 subunit gamma isoform X4 [K07342]
- MARCHF6 (102994512): E3 ubiquitin-protein ligase MARCHF6 isoform X2 [K10661; EC 2.3.2.27]
- CRYAB (102994900): alpha-crystallin B chain isoform X1 [K09542]
- 102994908: heat shock 70 kDa protein 1B [K03283]
- HSPA1B (102995190): heat shock 70 kDa protein 1B [K03283]
- 102995465: heat shock 70 kDa protein 1-like [K03283]
- 102996121: LOW QUALITY PROTEIN: protein transport protein Sec61 subunit alpha-like [K10956]
- TRAF2 (102996185): TNF receptor-associated factor 2 isoform X1 [K03173; EC 2.3.2.27]
- 102996281: GTP-binding protein SAR1b-like [K07953; EC 3.6.5.-]
- MAPK8 (102996353): mitogen-activated protein kinase 8 isoform X3 [K04440; EC 2.7.11.24]
- GANAB (102996366): neutral alpha-glucosidase AB isoform X1 [K05546; EC 3.2.1.207]
- HERPUD1 (102996462): homocysteine-responsive endoplasmic reticulum-resident ubiquitin-like domain member 1 protein [K14027]
- UBE2D1 (102996730): LOW QUALITY PROTEIN: ubiquitin-conjugating enzyme E2 D1 [K06689; EC 2.3.2.23]
- CALR (102996910): calreticulin [K08057]
- DERL1 (102996926): derlin-1 [K11519]
- MAN1A2 (102996939): mannosyl-oligosaccharide 1,2-alpha-mannosidase IB [K01230; EC 3.2.1.113]
- 112062207: LOW QUALITY PROTEIN: cullin-1-like [K03347]
- SVIP (112063636): small VCP/p97-interacting protein [K14014]
- 112064697: E3 ubiquitin-protein ligase RBX1-like [K03868; EC 2.3.2.32]
- 112065466: protein transport protein Sec61 subunit gamma-like [K07342]
- 112065486: endoplasmic reticulum mannosyl-oligosaccharide 1,2-alpha-mannosidase-like [K23741; EC 3.2.1.209]
- 112067306: LOW QUALITY PROTEIN: ubiquilin-2-like [K04523]
- MBTPS1 (114483867): membrane-bound transcription factor site-1 protease [K08653; EC 3.4.21.112]
- 114485282: nucleotide exchange factor SIL1 [K14001]
- EDEM2 (129391321): ER degradation-enhancing alpha-mannosidase-like protein 2 [K10085]
- RBX1 (129391324): E3 ubiquitin-protein ligase RBX1 isoform X1 [K03868; EC 2.3.2.32]
- 129391776: protein transport protein Sec61 subunit gamma-like [K07342]
- 129392741: oligosaccharyltransferase complex subunit OSTC [K26501]

Compounds on the reference map, across all species:
Calcium cation; (Glc)3 (GlcNAc)2 (Man)9 (Asn)1; (Glc)1 (GlcNAc)2 (Man)9 (Asn)1; (GlcNAc)2 (Man)9 (Asn)1; (GlcNAc)2 (Man)5 (Asn)1; (GlcNAc)2 (Man)8 (Asn)1

Name of this pathway: Protein processing in endoplasmic reticulum - Physeter macrocephalus (sperm whale)
KEGG pathway pcad04141
Class: Genetic Information Processing > Folding, sorting and degradation

The endoplasmic reticulum (ER) is a subcellular organelle where proteins are folded with the help of lumenal chaperones. Newly synthesized peptides enter the ER via the sec61 pore and are glycosylated. Correctly folded proteins are packaged into transport vesicles that shuttle them to the Golgi complex. Misfolded proteins are retained within the ER lumen in complex with molecular chaperones. Proteins that are terminally misfolded bind to BiP and are directed toward degradation through the proteasome in a process called ER-associated degradation (ERAD). Accumulation of misfolded proteins in the ER causes ER stress and activates a signaling pathway called the unfolded protein response (UPR). In certain severe situations, however, the protective mechanisms activated by the UPR are not sufficient to restore normal ER function and cells die by apoptosis.

Related pathways:
- N-Glycan biosynthesis; Proteasome; Protein export; Apoptosis; Type II diabetes mellitus; Alzheimer disease; Parkinson disease; Prion disease
